Organism: Danio rerio

Receptors in cell-cell communication lists:
bcam: listed by ConnectomeDB2025; inferred from the human pair; PMID 7592757
cxcr4a: listed by ConnectomeDB2025; inferred from the human pair; PMID 22370717
itgav: listed by ConnectomeDB2025; inferred from the human pair; PMID 20826760
itgb3b: listed by ConnectomeDB2025; inferred from the human pair; PMID 20826760
lrp1ab: listed by ConnectomeDB2025; inferred from the human pair; PMID 36028175
ly86: listed by ConnectomeDB2025; inferred from the human pair; PMID 25559892
scara5 (Scavenger receptor class A member 5): listed by ConnectomeDB2025; inferred from the human pair; PMID 27647835
tlr2: listed by ConnectomeDB2025; inferred from the human pair; PMID 19143470
tlr4ba: listed by ConnectomeDB2025; inferred from the human pair; PMID 20348922

Ligand: hmgb1a